Galactose metabolism in Flavobacterium kingsejongi

Class: Carbohydrate metabolism. Proteins placed by automatic annotation (unreviewed entries).

Member: UDP-glucose 4-epimerase (EC 5.1.3.2). Genes: FK004_01430 (A0A2S1LKE5)
  UDP-alpha-D-glucose = UDP-alpha-D-galactose [RHEA:22168]
